Organism: Pseudomonas wadenswilerensis. Proteins placed by automatic annotation (unreviewed entries).

Sub-pathway: IMP from 5-formamido-1-(5-phospho-D-ribosyl)imidazole-4-carboxamide
Step 1 of 1: IMP cyclohydrolase (EC 3.5.4.10); phosphoribosylaminoimidazolecarboxamide formyltransferase (EC 2.1.2.3). Genes: purH (CCOS864_04947, A0A380T5D6)
  IMP + H2O = 5-formamido-1-(5-phospho-D-ribosyl)imidazole-4-carboxamide [RHEA:18445]
  (6R)-10-formyltetrahydrofolate + 5-amino-1-(5-phospho-beta-D-ribosyl)imidazole-4-carboxamide = 5-formamido-1-(5-phospho-D-ribosyl)imidazole-4-carboxamide + (6S)-5,6,7,8-tetrahydrofolate [RHEA:22192]

Sub-pathway: N(1)-(5-phospho-D-ribosyl)glycinamide from 5-phospho-alpha-D-ribose 1-diphosphate
Step 1 of 2: amidophosphoribosyltransferase (EC 2.4.2.14). Genes: purF (CCOS864_01763, A0A380SXK3)
  5-phospho-beta-D-ribosylamine + L-glutamate + diphosphate = 5-phospho-alpha-D-ribose 1-diphosphate + L-glutamine + H2O [RHEA:14905]
Step 2 of 2: phosphoribosylamine--glycine ligase (EC 6.3.4.13). Genes: purD (CCOS864_04948, A0A380T638)
  5-phospho-beta-D-ribosylamine + glycine + ATP = N(1)-(5-phospho-beta-D-ribosyl)glycinamide + ADP + phosphate + H(+) [RHEA:17453]

Sub-pathway: N(2)-formyl-N(1)-(5-phospho-D-ribosyl)glycinamide from N(1)-(5-phospho-D-ribosyl)glycinamide (10-formyl THF route)
Step 1 of 1: phosphoribosylglycinamide formyltransferase 1 (EC 2.1.2.2). Genes: purN (CCOS864_01461, A0A380SWB0)
  N(1)-(5-phospho-beta-D-ribosyl)glycinamide + (6R)-10-formyltetrahydrofolate = N(2)-formyl-N(1)-(5-phospho-beta-D-ribosyl)glycinamide + (6S)-5,6,7,8-tetrahydrofolate + H(+) [RHEA:15053]

Sub-pathway: N(2)-formyl-N(1)-(5-phospho-D-ribosyl)glycinamide from N(1)-(5-phospho-D-ribosyl)glycinamide (formate route)
Step 1 of 1: phosphoribosylglycinamide formyltransferase 2 (EC 6.3.1.21). Genes: purT (CCOS864_04452, A0A380T413)
  N(1)-(5-phospho-beta-D-ribosyl)glycinamide + formate + ATP = N(2)-formyl-N(1)-(5-phospho-beta-D-ribosyl)glycinamide + ADP + phosphate + H(+) [RHEA:24829]

Sub-pathway: 5-amino-1-(5-phospho-D-ribosyl)imidazole from N(2)-formyl-N(1)-(5-phospho-D-ribosyl)glycinamide
Step 1 of 2: phosphoribosylformylglycinamidine synthase (EC 6.3.5.3). Genes: purL (CCOS864_04484, A0A380T5B8)
  N(2)-formyl-N(1)-(5-phospho-beta-D-ribosyl)glycinamide + L-glutamine + ATP + H2O = 2-formamido-N(1)-(5-O-phospho-beta-D-ribosyl)acetamidine + L-glutamate + ADP + phosphate + H(+) [RHEA:17129]
Step 2 of 2: phosphoribosylformylglycinamidine cyclo-ligase (EC 6.3.3.1). Genes: purM (CCOS864_01462, A0A380SXU1)
  2-formamido-N(1)-(5-O-phospho-beta-D-ribosyl)acetamidine + ATP = 5-amino-1-(5-phospho-beta-D-ribosyl)imidazole + ADP + phosphate + H(+) [RHEA:23032]

Sub-pathway: 5-amino-1-(5-phospho-D-ribosyl)imidazole-4-carboxylate from 5-amino-1-(5-phospho-D-ribosyl)imidazole (N5-CAIR route)
Step 1 of 2: 5-(carboxyamino)imidazole ribonucleotide synthase (EC 6.3.4.18). Genes: purK (CCOS864_00185, A0A380SU16)
  5-amino-1-(5-phospho-beta-D-ribosyl)imidazole + hydrogencarbonate + ATP = 5-carboxyamino-1-(5-phospho-D-ribosyl)imidazole + ADP + phosphate + 2 H(+) [RHEA:19317]
Step 2 of 2: 5-(carboxyamino)imidazole ribonucleotide mutase (EC 5.4.99.18). Genes: purE (CCOS864_00184, A0A380STY7)
  5-carboxyamino-1-(5-phospho-D-ribosyl)imidazole + H(+) = 5-amino-1-(5-phospho-D-ribosyl)imidazole-4-carboxylate [RHEA:13193]

Sub-pathway: 5-amino-1-(5-phospho-D-ribosyl)imidazole-4-carboxamide from 5-amino-1-(5-phospho-D-ribosyl)imidazole-4-carboxylate
Step 1 of 2: phosphoribosylaminoimidazolesuccinocarboxamide synthase (EC 6.3.2.6). Genes: purC (CCOS864_04243, A0A380T5L6)
  5-amino-1-(5-phospho-D-ribosyl)imidazole-4-carboxylate + L-aspartate + ATP = (2S)-2-[5-amino-1-(5-phospho-beta-D-ribosyl)imidazole-4-carboxamido]succinate + ADP + phosphate + 2 H(+) [RHEA:22628]
Step 2 of 2: adenylosuccinate lyase (EC 4.3.2.2). Genes: purB (CCOS864_03611, A0A380T3Q1)
  N(6)-(1,2-dicarboxyethyl)-AMP = fumarate + AMP [RHEA:16853]
  (2S)-2-[5-amino-1-(5-phospho-beta-D-ribosyl)imidazole-4-carboxamido]succinate = 5-amino-1-(5-phospho-beta-D-ribosyl)imidazole-4-carboxamide + fumarate [RHEA:23920]

Sub-pathway: formate from 10-formyl-5,6,7,8-tetrahydrofolate
Step 1 of 1: formyltetrahydrofolate deformylase (EC 3.5.1.10). Genes: purU (CCOS864_00521, A0A380SU43), purU (CCOS864_01188, A0A380SVZ5)
  (6R)-10-formyltetrahydrofolate + H2O = (6S)-5,6,7,8-tetrahydrofolate + formate + H(+) [RHEA:19833]

Pathway: IMP biosynthesis via de novo pathway (purine metabolism) in Pseudomonas wadenswilerensis.
